Translation factors in Saccharolobus solfataricus P2

Genome GCF_000007005.1 (Crenarchaeota); 12 of 21 orthologous groups present.

- Efp, Translation elongation factor P (EF-P)/translation initiation factor 5A (eIF-5A) (COG0231): SSO_RS04835 (WP_009992418.1, 131 aa)
- InfA, Translation initiation factor IF-1 (COG0361): SSO_RS11555 (WP_009989464.1, 108 aa)
- FusA, Translation elongation factor EF-G, a GTPase (COG0480): SSO_RS03630 (WP_009991295.1, 736 aa)
- InfB, Translation initiation factor IF-2, a GTPase (COG0532): SSO_RS01140 (WP_009990481.1, 600 aa)
- SUI2, Translation initiation factor 2, alpha subunit (eIF-2alpha) (COG1093): SSO_RS05210 (WP_009989173.1, 266 aa)
- eRF1, Peptide chain release factor 1 (eRF1) (COG1503): SSO_RS11385 (WP_009989519.1, 357 aa)
- GCD7, Translation initiation factor 2, beta subunit (eIF-2beta)/eIF-5 N-terminal domain (COG1601): SSO_RS11570 (WP_231918336.1, 130 aa)
- TIF6, Translation initiation factor 6 (eIF-6) (COG1976): SSO_RS01735 (WP_009990645.1, 223 aa)
- EFB1, Translation elongation factor EF-1beta (COG2092): SSO_RS00865 (WP_009990404.1, 91 aa)
- SelB, Selenocysteine-specific translation elongation factor SelB (COG3276): SSO_RS02355 (WP_010922987.1, 301 aa)
- TEF1, Translation elongation factor EF-1alpha (GTPase) (COG5256): SSO_RS01090 (WP_010922916.1, 435 aa)
- GCD11, Translation initiation factor 2, gamma subunit (eIF-2gamma, GTPase) (COG5257): SSO_RS02065 (WP_009988771.1, 415 aa)
Not found in this genome: SUI1 (COG0023), TufA (COG0050), Pth (COG0193), PrfA (COG0216), Tsf (COG0264), InfC (COG0290), GCD2 (COG1184), PrfB (COG1186), PrfC (COG4108)
